Fatty acid synthesis in Legionella massiliensis LegA
Subsystem of EMBL GEMs Legionella massiliensis LegA, a genome-scale metabolic model of Legionella massiliensis LegA. It holds 3 reactions and 2 genes.
The model file names no subsystems; reactions are grouped by the subsystem or pathway that their identifiers have in BiGG, VMH, KEGG or MetaCyc, so a group may be only a fragment of its pathway.

1. B-ketoacyl synthetase (octadecanoate) (KAS13), EC 2.3.1.41
   Acetyl-CoA + 23 H+ + 8 Malonyl-CoA + 16 NADPH -> 8 CO2 + 9 CoA + 7 H2O + 16 NADP+ + Octadecanoate (n-C18:0)  (cytosol)
   Genes: WP_043872854.1 and WP_044012210.1

2. B-ketoacyl synthetase (n-C18:1) (KAS17)
   Acetyl-CoA + 22 H+ + 8 Malonyl-CoA + 15 NADPH -> 8 CO2 + 9 CoA + 7 H2O + 15 NADP+ + Octadecenoate (n-C18:1)  (cytosol)
   Genes: WP_043872854.1 and WP_044012210.1

3. B-ketoacyl synthetase (n-C16:1) (KAS7)
   Acetyl-CoA + 19 H+ + 7 Malonyl-CoA + 13 NADPH -> 7 CO2 + 8 CoA + 6 H2O + Hexadecenoate (n-C16:1) + 13 NADP+  (cytosol)
   Genes: WP_043872854.1 and WP_044012210.1

Genes: WP_043872854.1, WP_044012210.1